Organism: Glycine max
Source: MapMan bin assignment (MapMan store resource 533)

N-terminal myristoylation (4):
LOC100776780 LOC100787291 LOC100789104 LOC100817419

Cys-linked prenylation (9):
- ERA1A (farnesyltransferase)
- ERA1B (farnesyltransferase ERA1B)
- LOC100783982 (geranylgeranyl transferase type-1 subunit beta)
- LOC100788428 (geranylgeranyl transferase type-1 subunit beta)
- LOC100790130 (protein farnesyltransferase/geranylgeranyltransferase type-1 subunit alpha-like)
- LOC100792747 (putative dihydroflavonol 4-reductase)
- LOC100793696 (probable phytol kinase 3, chloroplastic)
- LOC100811502 (protein farnesyltransferase/geranylgeranyltransferase type-1 subunit alpha-like)
- LOC100814383 (F-box protein At5g39450)

Cys-linked S-acylation (60):
- LOC100786858 (probable protein S-acyltransferase 17)
- LOC100805189 (putative DHHC palmitoyltransferase family protein)
- LOC100799812 (probable protein S-acyltransferase 7)
- glyma.01g064300
- LOC100776382 (probable protein S-acyltransferase 15)
- LOC100780559 (probable protein S-acyltransferase 7)
- LOC100779504 (protein S-acyltransferase 18)
- glyma.04g198700
- glyma.12g123900
- LOC100791866 (probable protein S-acyltransferase 5)
- LOC100818013 (palmitoyl-protein thioesterase 1)
- LOC100809998 (probable protein S-acyltransferase 15)
- glyma.02g111200
- LOC100796190 (acyl-protein thioesterase 2-like)
- LOC100819811 (probable protein S-acyltransferase 14)
- LOC100796288 (probable protein S-acyltransferase 5)
- LOC100777470 (protein S-acyltransferase 24)
- glyma.09g281400
- LOC102668608 (probable protein S-acyltransferase 4)
- glyma.04g105800
- LOC100788923 (protein S-acyltransferase 24)
- LOC100805939 (probable protein S-acyltransferase 1)
- LOC100798478 (probable protein S-acyltransferase 16)
- LOC100794887 (probable protein S-acyltransferase 14)
- LOC100781693 (probable protein S-acyltransferase 17)
- LOC100788304 (probable protein S-acyltransferase 5)
- glyma.11g036000
- LOC100805779 (probable protein S-acyltransferase 19)
- LOC100798395 (acyl-protein thioesterase 2)
- LOC100781212 (acyl-protein thioesterase 2)
- LOC100798740 (probable protein S-acyltransferase 23)
- LOC100818705 (protein S-acyltransferase 8)
- LOC100782153 (acyl-protein thioesterase 2)
- LOC100795934 (protein S-acyltransferase 8)
- LOC100776675 (probable protein S-acyltransferase 14)
- LOC100815457 (probable protein S-acyltransferase 22)
- LOC100792069 (probable protein S-acyltransferase 7)
- LOC100788728 (probable protein S-acyltransferase 16)
- LOC100799769 (acyl-protein thioesterase 2)
- LOC100809770 (palmitoyl-protein thioesterase 1)
- LOC100811642 (acyl-protein thioesterase 2-like)
- LOC100816153 (acyl-protein thioesterase 1 homolog 1)
- LOC100779696 (probable protein S-acyltransferase 4)
- LOC100798857 (protein S-acyltransferase 21)
- LOC100789850 (probable protein S-acyltransferase 12)
- LOC100818912 (protein S-acyltransferase 10)
- LOC100820208 (protein S-acyltransferase 8)
- LOC100792359 (protein S-acyltransferase 11)
- LOC100818808 (protein S-acyltransferase 21)
- LOC100807263 (probable protein S-acyltransferase 23)
- LOC100814659 (probable protein S-acyltransferase 19)
- LOC100780235 (probable protein S-acyltransferase 1)
- LOC100803007 (probable protein S-acyltransferase 22)
- glyma.18g253100
- LOC100790525 (probable protein S-acyltransferase 22)
- LOC102660228 (probable protein S-acyltransferase 14)
- glyma.20g039100
- LOC100810894 (probable protein S-acyltransferase 7)
- LOC121174263 (probable protein S-acyltransferase 22)
- LOC100791683 (acyl-protein thioesterase 2)

Glycophosphatidylinositol (GPI) anchor addition (42):
LOC100813959, LOC100527590, LOC100775816, LOC100792914, glyma.13g258900, glyma.17g068600, LOC100527266, LOC100796558, LOC100794356, LOC100777192, LOC100806144, LOC100795421, LOC100800363, LOC100802825, LOC100805764, LOC100775466, glyma.17g043100, LOC100805383, LOC100796055, LOC100794836, LOC100810133, LOC100797416, LOC100806440, LOC100791836, LOC100793897,
glyma.13g368100, LOC100796578, LOC100784506, glyma.13g182400, LOC100787801, LOC100793957, LOC100527050, LOC100818480, LOC100776604, LOC100802133, LOC100804913, glyma.13g196100, LOC100794102, glyma.20g020000, glyma.13g059900, LOC100786062, LOC100527883

MapMan bin: Protein modification > lipidation
Identifier: 18.3
Parent bin: Protein modification
Child terms with annotated genes: Protein modification > lipidation > N-terminal myristoylation (4); Protein modification > lipidation > Cys-linked prenylation (9); Protein modification > lipidation > Cys-linked S-acylation (60); Protein modification > lipidation > glycophosphatidylinositol (GPI) anchor addition (42)
